Bordetella pertussis H561
=========================

Carbohydrate-active enzymes of this genome, by CAZy family (locus or protein name [GenBank protein]).
Taxonomy ID: 520
Lineage: cellular organisms; Bacteria; Pseudomonadati; Pseudomonadota; Betaproteobacteria; Burkholderiales; Alcaligenaceae; Bordetella
Glycoside Hydrolases (GH) in 20 proteins; GlycosylTransferases (GT) in 32 proteins; Carbohydrate Esterases (CE) in 2 proteins; Carbohydrate-Binding Modules (CBM) in 7 proteins

GH3 (1): RD11_10180 [AMS58818.1]
GH13 (3): RD11_06800 [AMS60468.1]; RD11_06805 [AMS58234.1]; RD11_06770 [AMS60467.1]
GH23 (2): RD11_05480 [AMS58009.1]; RD11_15775 [AMS60587.1]
GH23+CBM50+CBM50 (1): RD11_16355 [AMS59849.1]
GH24 (1): RD11_03730 [AMS57707.1]
GH31 (1): RD11_14280 [AMS59502.1]
GH73 (1): RD11_07050 (FlgJ) [AMS58276.1]
GH102 (1): RD11_16625 [AMS59895.1]
GH103 (2): RD11_04970 [AMS57929.1]; RD11_09015 [AMS58617.1]
GHnc (3): RD11_10520 [AMS58871.1]; RD11_17035 [AMS59957.1]; RD11_11260 [AMS58986.1]
GT2 (5): RD11_08245 [AMS58487.1]; RD11_17315 [AMS60002.1]; RD11_10790 [AMS58912.1]; RD11_16470 [AMS59866.1]; RD11_11740 (fragment) [AMS60536.1]
GT4 (13): RD11_18740 [AMS60254.1]; RD11_00450 [AMS57134.1]; RD11_15730 [AMS59744.1]; RD11_16030 [AMS59796.1]; RD11_08265 [AMS58491.1]; RD11_00435 [AMS57131.1]; RD11_11720 (TviE) [AMS59060.1]; RD11_16010 [AMS59792.1]; RD11_18455 [AMS60206.1]; RD11_16015 [AMS59793.1]; RD11_16020 [AMS59794.1]; RD11_08250 [AMS58488.1]; RD11_08235 [AMS58485.1]
GT9 (2): RD11_08280 [AMS58494.1]; RD11_00475 [AMS60387.1]
GT19 (1): RD11_07310 [AMS58322.1]
GT28 (1): RD11_15440 [AMS59699.1]
GT30 (1): RD11_00480 [AMS57139.1]
GT51 (4): RD11_18370 [AMS60192.1]; RD11_04825 [AMS57903.1]; RD11_13980 [AMS59450.1]; RD11_17785 [AMS60085.1]
GT104 (1): RD11_10540 [AMS58874.1]
GT107+GT107 (1): RD11_11695 [AMS59055.1]
GT119 (2): RD11_15445 [AMS59700.1]; RD11_17520 [AMS60039.1]
GT121 (1): RD11_12575 [AMS59211.1]
CE4+GH153 (1): RD11_10785 [AMS58911.1]
CE11 (1): RD11_15410 [AMS59693.1]
CBM48+GH13 (3): RD11_06790 [AMS58232.1]; RD11_06785 [AMS58231.1]; RD11_06795 [AMS58233.1]
CBM50 (3): RD11_18545 [AMS60222.1]; RD11_08890 [AMS58595.1]; RD11_14920 [AMS59609.1]